Ascorbate and aldarate metabolism in unclassified Lachnospiraceae (metagenomic species pangenome msp_1402)
Subsystem of Gut microbiome atlas model msp_1402, a genome-scale metabolic model of unclassified Lachnospiraceae (metagenomic species pangenome msp_1402). It holds 4 reactions.
The model file names no subsystems; reactions are grouped by the subsystem or pathway that their identifiers have in BiGG, VMH, KEGG or MetaCyc, so a group may be only a fragment of its pathway.

reaction | equation | compartment | EC | gene rule | PMID
5-Dehydro-4-deoxy-D-glucarate tartronate-semialdehyde-lyase | 5-Dehydro-4-deoxy-D-glucarate <-> Pyruvate + Tartronate semialdehyde | cytosol | 4.1.2.20 | - | -
rxn02346 | Pyruvate + Tartronate semialdehyde <-> 2-Dehydro-3-deoxy-D-glucarate | cytosol | 4.1.2.20 | - | -
D-Glucuronolactone:NAD+ oxidoreductase | 2 H2O + NAD + Glucurone -> NADH + 3 H+ + D-Glucarate | cytosol | 1.2.1.3 | - | -
rxn07489 | H2O + L-Galactose 1-phosphate -> Phosphate + H+ + L-Galactose | cytosol | 3.1.3.- | - | -